Organism: Lachnellula hyalina. Proteins placed by automatic annotation (unreviewed entries).

Member: molybdopterin-synthase adenylyltransferase (EC 2.7.7.80); molybdopterin synthase sulfurtransferase (EC 2.8.1.11). Genes: uba4 (LHYA1_G009158, A0A8H8TTU5)
  [molybdopterin-synthase sulfur-carrier protein]-C-terminal Gly-Gly + ATP + H(+) = [molybdopterin-synthase sulfur-carrier protein]-C-terminal Gly-Gly-AMP + diphosphate [RHEA:43616]
  [molybdopterin-synthase sulfur-carrier protein]-C-terminal Gly-Gly-AMP + S-sulfanyl-L-cysteinyl-[cysteine desulfurase] + AH2 = [molybdopterin-synthase sulfur-carrier protein]-C-terminal-Gly-aminoethanethioate + L-cysteinyl-[cysteine desulfurase] + A + AMP + 2 H(+) [RHEA:48612]
Member: tRNA carboxymethyluridine synthase (EC 2.3.1.311). Genes: ELP3 (LHYA1_G001366, A0A8H8R6G2)
  uridine(34) in tRNA + acetyl-CoA + S-adenosyl-L-methionine + H2O = 5-(carboxymethyl)uridine(34) in tRNA + 5'-deoxyadenosine + L-methionine + CoA + 2 H(+) [RHEA:61020]
Other members. Genes: elp4 (LHYA1_G004522, A0A8H8R119), iki1 (LHYA1_G006326, A0A8H8R1B5), ELP2 (LHYA1_G002348, A0A8H8R514), ELP6 (LHYA1_G001619, A0A8H8R8B9), iki3 (LHYA1_G000581, A0A8H8R9Q9), ncs2 (LHYA1_G005022, A0A8H8U0G0), urm1 (LHYA1_G002347, A0A8H8U269), ncs6 (LHYA1_G001719, A0A8H8U475)

Pathway: 5-methoxycarbonylmethyl-2-thiouridine-tRNA biosynthesis (trna modification) in Lachnellula hyalina.
